Protein lipoylation via endogenous pathway in Limnospira maxima CS-328

Class: Protein modification. Proteins placed by automatic annotation (unreviewed entries).

Sub-pathway: protein N(6)-(lipoyl)lysine from octanoyl-[acyl-carrier-protein]
Step 1 of 2: lipoyl(octanoyl) transferase (EC 2.3.1.181). Genes: lipB (AmaxDRAFT_0395, B5VV61)
  octanoyl-[ACP] + L-lysyl-[protein] = N(6)-octanoyl-L-lysyl-[protein] + holo-[ACP] + H(+) [RHEA:17665]
Step 2 of 2: lipoyl synthase (EC 2.8.1.8). Genes: lipA (AmaxDRAFT_1105, B5VX63), lipA (AmaxDRAFT_5652, B5WA52)
  [[Fe-S] cluster scaffold protein carrying a second [4Fe-4S](2+) cluster] + N(6)-octanoyl-L-lysyl-[protein] + 2 oxidized [2Fe-2S]-[ferredoxin] + 2 S-adenosyl-L-methionine + 4 H(+) = [[Fe-S] cluster scaffold protein] + N(6)-[(R)-dihydrolipoyl]-L-lysyl-[protein] + 4 Fe(3+) + 2 hydrogen sulfide + 2 5'-deoxyadenosine + 2 L-methionine + 2 reduced [2Fe-2S]-[ferredoxin] [RHEA:16585]

Not placed at a step:
Other members. Genes: AmaxDRAFT_4566 (B5W716)
